Pentose phosphate pathway in Plutella xylostella

Class: Carbohydrate degradation. Proteins placed by automatic annotation (unreviewed entries).

Sub-pathway: D-ribulose 5-phosphate from D-glucose 6-phosphate (oxidative stage)
Step 1 of 3: glucose-6-phosphate dehydrogenase (NADP(+)) (EC 1.1.1.49); glucose-6-phosphate dehydrogenase [NAD(P)(+)] (EC 1.1.1.363). Genes: L7QTC6
  D-glucose 6-phosphate + NADP(+) = 6-phospho-D-glucono-1,5-lactone + NADPH + H(+) [RHEA:15841]

Not placed at a step:
Other members. Genes: L7R0I9
